Phosphate and sulfur in Streptacidiphilus melanogenes NBRC 103184
Subsystem of EMBL GEMs Streptacidiphilus melanogenes NBRC 103184, a genome-scale metabolic model of Streptacidiphilus melanogenes NBRC 103184. It holds 3 reactions and 1 gene.
The model file names no subsystems; reactions are grouped by the subsystem or pathway that their identifiers have in BiGG, VMH, KEGG or MetaCyc, so a group may be only a fragment of its pathway.

- Methanesulfonate + O2 + Flavin mononucleotide reduced => Formaldehyde + FMN + H+ + H2O + Sulfite in the cytosol. FmnRD dependent monooxygenase  methanesulfonate, encoded by WP_084725491.1.
- O2 + Flavin mononucleotide reduced + Hexanesulfonate => FMN + H+ + H2O + Sulfite + Hexanal in the cytosol. FMN dependent monooxygenase  hexanesulfonate, encoded by WP_084725491.1.
- O2 + Taurine + Flavin mononucleotide reduced => FMN + H+ + H2O + Sulfite + Aminoacetaldehyde in the cytosol. FMN dependent monooxygenase  taurine, encoded by WP_084725491.1.